A KEGG organism pathway
Organism: Mycoplasma parvum (Prokaryotes > Bacteria > Mycoplasmatota > Mycoplasma)
The steps and any description are KEGG's general ones. This genome's genes are matched to them by orthology.
Only part of this genome's gene assignments is listed here.

## Reactions
* 2-Phospho-D-glycerate <=> 3-Phospho-D-glycerate (R01518, EC 5.4.2.12). Catalysed by 2,3-bisphosphoglycerate-independent phosphoglycerate mutase: PRV_02840.

This pathway is Glycine, serine and threonine metabolism - Mycoplasma parvum.
KEGG pathway mpv00260
Class: Metabolism > Amino acid metabolism
